A KEGG organism pathway
Organism: Oryza sativa japonica (Japanese rice) (Eukaryotes > Plants > Monocots > Grass family)
Genes are placed on KEGG's reference pathway by orthology. The organism may not use every step.

## Reactions
- 1-Methylxanthine => 1-Methyluric acid. 1-Methylxanthine + H2O + Oxygen <=> 1-Methyluric acid + Hydrogen peroxide (R07942, EC 1.17.3.2). Catalysed by xanthine dehydrogenase/oxidase: OsJ_11360 (4333171).
- 1,3,7-Trimethyluric acid => 3,6,8-Trimethylallantoin. 1,3,7-Trimethyluric acid + Oxygen + 2 H2O <=> 3,6,8-Trimethylallantoin + CO2 + Hydrogen peroxide (R07981, EC 1.7.3.3). Catalysed by urate oxidase: 4324793.
- 1,7-Dimethylxanthine => 1,7-Dimethyluric acid. 1,7-Dimethylxanthine + Oxygen + H2O <=> 1,7-Dimethyluric acid + Hydrogen peroxide (R07977, EC 1.17.3.2). Catalysed by xanthine dehydrogenase/oxidase: OsJ_11360.
- Theobromine => 3,7-Dimethyluric acid. Theobromine + H2O + Oxygen <=> 3,7-Dimethyluric acid + Hydrogen peroxide (R07978, EC 1.17.3.2). Catalysed by xanthine dehydrogenase/oxidase: OsJ_11360.
- 7-Methylxanthine => 7-Methyluric acid. 7-Methylxanthine + Oxygen + H2O <=> 7-Methyluric acid + Hydrogen peroxide (R07979, EC 1.17.3.2). Catalysed by xanthine dehydrogenase/oxidase: OsJ_11360.

## Compounds on the reference map, across all species
Glyoxylate; Xanthine; Xanthosine; Theophylline; Theobromine; Caffeine; 1,7-Dimethylxanthine; 7-Methylxanthosine; 7-Methylxanthine; 7-Methyluric acid; 1,7-Dimethyluric acid; 3-Methylxanthine; 1-Methylxanthine; 1-Methyluric acid; 3,7-Dimethyluric acid; 1,3,7-Trimethyluric acid; 3,6,8-Trimethylallantoin; N-Methylurea; N,N'-Dimethylurea; 5-Acetylamino-6-formylamino-3-methyluracil; 5-Acetylamino-6-amino-3-methyluracil; 1,3,7-Trimethyl-5-hydroxyisourate

The pathway described above: Caffeine metabolism - Oryza sativa japonica (Japanese rice)
KEGG pathway osa00232
Class: Metabolism > Biosynthesis of other secondary metabolites

## Related pathways
- Purine metabolism; Glyoxylate and dicarboxylate metabolism

## References
- Madyastha KM and Sridhar GR. A novel pathway for the metabolism of caffeine by a mixed culture consortium. Biochem Biophys Res Commun 249:178-81 (1998) PMID:9705852
- Mazzafera P. Catabolism of caffeine in plants and microorganisms. Front Biosci 9:1348-59 (2004) doi:10.2741/1339
- Nyeki A et al. Extractionless method for the simultaneous high-performance liquid chromatographic determination of urinary caffeine metabolites for N-acetyltransferase 2, cytochrome P450 1A2 and xanthine oxidase activity assessment. J Chromatogr B Biomed Sci Appl 755:73-84 (2001) doi:10.1016/S0378-4347(00)00616-2
- Ashihara H and Crozier A. Caffeine: a well known but little mentioned compound in plant science. Trends Plant Sci 6:407-13 (2001) doi:10.1016/S1360-1385(01)02055-6
- Yoneyama N et al. Substrate specificity of N-methyltransferase involved in purine alkaloids synthesis is dependent upon one amino acid residue of the enzyme. Mol Genet Genomics 275:125-35 (2006) doi:10.1007/s00438-005-0070-z
